A KEGG organism pathway
Organism: Loa loa (eye worm) (Eukaryotes > Animals > other Ecdysozoa > Nematodes)
Projected from a reference pathway through KEGG orthologs, so not all of it need apply to this organism.

Reaction sequence 1
1. IMP => Xanthosine 5'-phosphate. IMP + NAD+ + H2O <=> Xanthosine 5'-phosphate + NADH + H+ (R01130, EC 1.1.1.205). Catalysed by IMP dehydrogenase: LOAG_17138.
2. Xanthosine 5'-phosphate => GMP. ATP + Xanthosine 5'-phosphate + Ammonia <=> AMP + Diphosphate + GMP (R01230, EC 6.3.5.2). Catalysed by GMP synthase (glutamine-hydrolysing): LOAG_00204. Alternatively: ATP + Xanthosine 5'-phosphate + L-Glutamine + H2O <=> AMP + Diphosphate + GMP + L-Glutamate (R01231, EC 6.3.5.2). Catalysed by GMP synthase (glutamine-hydrolysing): LOAG_00204.
3. GMP <=> GDP. ATP + GMP <=> ADP + GDP (R00332, EC 2.7.4.8). Catalysed by guanylate kinase: LOAG_09178, LOAG_14686.
4. GDP <=> GTP. ATP + GDP <=> ADP + GTP (R00330, EC 2.7.4.6). Catalysed by nucleoside-diphosphate kinase: LOAG_04137, LOAG_18873.

Reaction sequence 2
1. IMP => N6-(1,2-Dicarboxyethyl)-AMP. GTP + IMP + L-Aspartate <=> GDP + Orthophosphate + N6-(1,2-Dicarboxyethyl)-AMP (R01135, EC 6.3.4.4). Catalysed by adenylosuccinate synthase: LOAG_01402.
2. N6-(1,2-Dicarboxyethyl)-AMP => AMP. N6-(1,2-Dicarboxyethyl)-AMP <=> Fumarate + AMP (R01083, EC 4.3.2.2). Catalysed by adenylosuccinate lyase: LOAG_07404.
3. AMP <=> ADP. ATP + AMP <=> 2 ADP (R00127, EC 2.7.4.3). Catalysed by adenylate kinase: LOAG_13717; adenylate kinase: LOAG_09515.
4. ADP <=> ATP. ATP + NDP <=> ADP + Nucleoside triphosphate (R00331, EC 2.7.4.6). Catalysed by nucleoside-diphosphate kinase: LOAG_04137, LOAG_18873.

Reaction sequence 3
1. ADP => dADP. dADP + Thioredoxin disulfide + H2O <=> Thioredoxin + ADP (R02017, EC 1.17.4.1). Catalysed by ribonucleoside-diphosphate reductase subunit M1: LOAG_00652; ribonucleoside-diphosphate reductase subunit M2: LOAG_04964.
2. dADP <=> dATP. ATP + dADP <=> ADP + dATP (R01137, EC 2.7.4.6). Catalysed by nucleoside-diphosphate kinase: LOAG_04137, LOAG_18873.
3. New starting compound: GDP => dGDP. dGDP + Thioredoxin disulfide + H2O <=> GDP + Thioredoxin (R02019, EC 1.17.4.1). Catalysed by ribonucleoside-diphosphate reductase subunit M1: LOAG_00652; ribonucleoside-diphosphate reductase subunit M2: LOAG_04964.
4. dGDP <=> dGTP. ATP + dGDP <=> ADP + dGTP (R01857, EC 2.7.4.6). Catalysed by nucleoside-diphosphate kinase: LOAG_04137, LOAG_18873.
5. New starting compound: CDP => dCDP. dCDP + Thioredoxin disulfide + H2O <=> Thioredoxin + CDP (R02024, EC 1.17.4.1). Catalysed by ribonucleoside-diphosphate reductase subunit M1: LOAG_00652; ribonucleoside-diphosphate reductase subunit M2: LOAG_04964.
6. dCDP => dCTP. ATP + dCDP <=> ADP + dCTP (R02326, EC 2.7.4.6). Catalysed by nucleoside-diphosphate kinase: LOAG_04137, LOAG_18873.
7. New starting compound: UDP => dUDP. dUDP + Thioredoxin disulfide + H2O <=> Thioredoxin + UDP (R02018, EC 1.17.4.1). Catalysed by ribonucleoside-diphosphate reductase subunit M1: LOAG_00652; ribonucleoside-diphosphate reductase subunit M2: LOAG_04964.
8. dUDP => dUTP. ATP + dUDP <=> ADP + dUTP (R02331, EC 2.7.4.6). Catalysed by nucleoside-diphosphate kinase: LOAG_04137, LOAG_18873.

Further reactions
- 1-(5'-Phosphoribosyl)-5-amino-4-(N-succinocarboxamide)-imidazole <=> 1-(5'-Phosphoribosyl)-5-amino-4-imidazolecarboxamide. 1-(5'-Phosphoribosyl)-5-amino-4-(N-succinocarboxamide)-imidazole <=> Fumarate + 1-(5'-Phosphoribosyl)-5-amino-4-imidazolecarboxamide (R04559, EC 4.3.2.2). Catalysed by adenylosuccinate lyase: LOAG_07404.
- AMP => IMP. AMP + H2O <=> IMP + Ammonia (R00181, EC 3.5.4.6). Catalysed by AMP deaminase: LOAG_16397.
- IMP => Inosine. IMP + H2O <=> Inosine + Orthophosphate (R01126, EC 3.1.3.5). Catalysed by 5'-nucleotidase: LOAG_07533, LOAG_10288, LOAG_16903.
- AMP => Adenosine. AMP + H2O <=> Adenosine + Orthophosphate (R00183, EC 3.1.3.5). Catalysed by 5'-nucleotidase: LOAG_07533, LOAG_10288, LOAG_16903.
- Adenosine => Inosine. Adenosine + H2O <=> Inosine + Ammonia (R01560, EC 3.5.4.4). Catalysed by adenosine deaminase: LOAG_09631.
- GMP => Guanosine. GMP + H2O <=> Guanosine + Orthophosphate (R01227, EC 3.1.3.5). Catalysed by 5'-nucleotidase: LOAG_07533, LOAG_10288, LOAG_16903.
- D-Ribose 5-phosphate => 5-Phospho-alpha-D-ribose 1-diphosphate. ATP + D-Ribose 5-phosphate <=> AMP + 5-Phospho-alpha-D-ribose 1-diphosphate (R01049, EC 2.7.6.1). Catalysed by ribose-phosphate pyrophosphokinase: LOAG_06797.
- 1-(5'-Phosphoribosyl)-5-amino-4-imidazolecarboxamide <=> 5-Amino-4-imidazolecarboxyamide. 1-(5'-Phosphoribosyl)-5-amino-4-imidazolecarboxamide + Diphosphate <=> 5-Amino-4-imidazolecarboxyamide + 5-Phospho-alpha-D-ribose 1-diphosphate (R04378, EC 2.4.2.7). Catalysed by adenine phosphoribosyltransferase: LOAG_11857.
- dAMP <=> dADP. ATP + dAMP <=> ADP + dADP (R01547, EC 2.7.4.3). Catalysed by adenylate kinase: LOAG_13717; adenylate kinase: LOAG_09515.
- dAMP <=> Deoxyadenosine. dAMP + H2O <=> Deoxyadenosine + Orthophosphate (R02088, EC 3.1.3.5, 3.1.3.89). Catalysed by 5'-nucleotidase: LOAG_07533, LOAG_10288, LOAG_16903; 5'-deoxynucleotidase: LOAG_10607.
- Deoxyadenosine => Deoxyinosine. Deoxyadenosine + H2O <=> Deoxyinosine + Ammonia (R02556, EC 3.5.4.4). Catalysed by adenosine deaminase: LOAG_09631.
- AMP <=> Adenine. AMP + Diphosphate <=> Adenine + 5-Phospho-alpha-D-ribose 1-diphosphate (R00190, EC 2.4.2.7). Catalysed by adenine phosphoribosyltransferase: LOAG_11857.
- Adenosine <=> AMP. ATP + Adenosine <=> ADP + AMP (R00185, EC 2.7.1.20). Catalysed by adenosine kinase: LOAG_09086.
- Xanthosine 5'-phosphate => Xanthosine. Xanthosine 5'-phosphate + H2O <=> Xanthosine + Orthophosphate (R02719, EC 3.1.3.5). Catalysed by 5'-nucleotidase: LOAG_07533, LOAG_10288, LOAG_16903.
- P1,P4-Bis(5'-adenosyl)tetraphosphate => ATP. P1,P4-Bis(5'-adenosyl)tetraphosphate + H2O <=> ATP + AMP (R00184, EC 3.6.1.17). Catalysed by bis(5'-nucleosidyl)-tetraphosphatase: LOAG_12459.
- ATP => AMP. ATP + H2O <=> AMP + Diphosphate (R00087, EC 3.6.1.9). Catalysed by ectonucleotide pyrophosphatase/phosphodiesterase family member 1/3: LOAG_00717, LOAG_05060, LOAG_18903.
- ATP => 3',5'-Cyclic AMP. ATP <=> 3',5'-Cyclic AMP + Diphosphate (R00089, EC 4.6.1.1). Catalysed by adenylate cyclase 9: LOAG_11276.
- 3',5'-Cyclic AMP => AMP. 3',5'-Cyclic AMP + H2O <=> AMP (R00191, EC 3.1.4.17, 3.1.4.53). Catalysed by cAMP-specific phosphodiesterase 4: LOAG_07841; calcium/calmodulin-dependent 3',5'-cyclic nucleotide phosphodiesterase: LOAG_08194; cGMP-dependent 3',5'-cyclic phosphodiesterase: LOAG_03520; high affinity cAMP-specific and IBMX-insensitive 3',5'-cyclic phosphodiesterase 8: LOAG_15481; cAMP and cAMP-inhibited cGMP 3',5'-cyclic phosphodiesterase 10: LOAG_16785; cGMP-inhibited 3',5'-cyclic phosphodiesterase A: LOAG_16611.
- GMP => IMP. IMP + Ammonia + NADP+ <=> GMP + NADPH + H+ (R01134, EC 1.7.1.7). Catalysed by GMP reductase: LOAG_01846.
- GDP => GMP. GDP + H2O <=> GMP + Orthophosphate (R00328, EC 3.6.1.6). Catalysed by soluble calcium-activated nucleotidase 1: LOAG_01305.
- dGTP => dGMP. dGTP + H2O <=> dGMP + Diphosphate (R01855, EC 3.6.1.-). Catalysed by XTP/dITP diphosphohydrolase: LOAG_18744.
- dGMP <=> Deoxyguanosine. dGMP + H2O <=> Deoxyguanosine + Orthophosphate (R01968, EC 3.1.3.5, 3.1.3.89). Catalysed by 5'-nucleotidase: LOAG_07533, LOAG_10288, LOAG_16903; 5'-deoxynucleotidase: LOAG_10607.
- dGMP <=> dGDP. ATP + dGMP <=> ADP + dGDP (R02090, EC 2.7.4.8). Catalysed by guanylate kinase: LOAG_09178, LOAG_14686.
- N6-Succino-2-amino-2'-deoxyadenylate => dZMP. N6-Succino-2-amino-2'-deoxyadenylate <=> dZMP + Fumarate (R12851, EC 4.3.2.2). Catalysed by adenylosuccinate lyase: LOAG_07404.
- dZMP => dZDP. dZMP + ATP <=> dZDP + ADP (R12852, EC 2.7.4.8). Catalysed by guanylate kinase: LOAG_09178, LOAG_14686.
- dZDP => dZTP. dZDP + ATP <=> dZTP + ADP (R12853, EC 2.7.4.6). Catalysed by nucleoside-diphosphate kinase: LOAG_04137, LOAG_18873.
- GTP => GMP. GTP + H2O <=> GMP + Diphosphate (R00426, EC 3.6.1.9). Catalysed by ectonucleotide pyrophosphatase/phosphodiesterase family member 1/3: LOAG_00717, LOAG_05060, LOAG_18903.
- Guanosine 3',5'-bis(diphosphate) <=> GDP. Guanosine 3',5'-bis(diphosphate) + H2O <=> GDP + Diphosphate (R00336, EC 3.1.7.2). Catalysed by guanosine-3',5'-bis(diphosphate) 3'-pyrophosphohydrolase: LOAG_00223, LOAG_10172.
- GTP => 3',5'-Cyclic GMP. GTP <=> 3',5'-Cyclic GMP + Diphosphate (R00434, EC 4.6.1.1, 4.6.1.2). Catalysed by guanylate cyclase, other: LOAG_03564; adenylate cyclase 9: LOAG_11276; guanylate cyclase soluble subunit beta: LOAG_01062, LOAG_01677; atrial natriuretic peptide receptor 1: LOAG_17928; guanylate cyclase 2G: LOAG_18673.
- 3',5'-Cyclic GMP => GMP. 3',5'-Cyclic GMP + H2O <=> GMP (R01234, EC 3.1.4.17, 3.1.4.35). Catalysed by calcium/calmodulin-dependent 3',5'-cyclic nucleotide phosphodiesterase: LOAG_08194; retinal rod rhodopsin-sensitive cGMP 3',5'-cyclic phosphodiesterase subunit delta: LOAG_09389; cGMP-dependent 3',5'-cyclic phosphodiesterase: LOAG_03520; cAMP and cAMP-inhibited cGMP 3',5'-cyclic phosphodiesterase 10: LOAG_16785; cGMP-inhibited 3',5'-cyclic phosphodiesterase A: LOAG_16611.
- GTP => P1,P4-Bis(5'-guanosyl) tetraphosphate. P1,P4-Bis(5'-guanosyl) tetraphosphate + H2O <=> GTP + GMP (R01232, EC 3.6.1.17). Catalysed by bis(5'-nucleosidyl)-tetraphosphatase: LOAG_12459.
- IDP <=> ITP. ATP + IDP <=> ADP + ITP (R00722, EC 2.7.4.6). Catalysed by nucleoside-diphosphate kinase: LOAG_04137, LOAG_18873.
- ITP => IMP. ITP + H2O <=> IMP + Diphosphate (R00720, EC 3.6.1.66). Catalysed by XTP/dITP diphosphohydrolase: LOAG_18744.
- IDP => IMP. IDP + H2O <=> IMP + Orthophosphate (R00961, EC 3.6.1.6). Catalysed by soluble calcium-activated nucleotidase 1: LOAG_01305.
- ADP-ribose => D-Ribose 5-phosphate. ADP-ribose + H2O <=> AMP + D-Ribose 5-phosphate (R01054, EC 3.6.1.13). Catalysed by ADP-ribose diphosphatase / 8-oxo-dGDP phosphatase / ADP-D-ribose pyrophosphorylase: LOAG_03218; ADP-ribose diphosphatase: LOAG_17094.
- alpha-D-Ribose 1-phosphate <=> D-Ribose 5-phosphate (R01057, EC 5.4.2.2, 5.4.2.7). Catalysed by phosphoglucomutase: LOAG_02183; phosphoglucomutase / phosphopentomutase: LOAG_03474.
- P1,P4-Bis(5'-xanthosyl) tetraphosphate => XTP. P1,P4-Bis(5'-xanthosyl) tetraphosphate + H2O <=> XTP + Xanthosine 5'-phosphate (R02805, EC 3.6.1.17). Catalysed by bis(5'-nucleosidyl)-tetraphosphatase: LOAG_12459.
- XTP => Xanthosine 5'-phosphate. XTP + H2O <=> Xanthosine 5'-phosphate + Diphosphate (R02720, EC 3.6.1.66). Catalysed by XTP/dITP diphosphohydrolase: LOAG_18744.
- dIDP <=> dITP. ATP + dIDP <=> ADP + dITP (R03530, EC 2.7.4.6). Catalysed by nucleoside-diphosphate kinase: LOAG_04137, LOAG_18873.
- dITP => 2'-Deoxyinosine 5'-phosphate. dITP + H2O <=> 2'-Deoxyinosine 5'-phosphate + Diphosphate (R03531, EC 3.6.1.66). Catalysed by XTP/dITP diphosphohydrolase: LOAG_18744.
- Sulfate => Adenylyl sulfate. ATP + Sulfate <=> Diphosphate + Adenylyl sulfate (R00529, EC 2.7.7.4). Catalysed by 3'-phosphoadenosine 5'-phosphosulfate synthase: LOAG_05620.
- Adenylyl sulfate => 3'-Phosphoadenylyl sulfate. ATP + Adenylyl sulfate <=> ADP + 3'-Phosphoadenylyl sulfate (R00509, EC 2.7.1.25). Catalysed by 3'-phosphoadenosine 5'-phosphosulfate synthase: LOAG_05620.

Compounds on the reference map, across all species
ATP; ADP; CO2; Ammonia; AMP; GDP; Glycine; DNA; GTP; RNA; Glyoxylate; 3'-Phosphoadenylyl sulfate; Adenosine 3',5'-bisphosphate; Sulfate; L-Glutamine; ITP; Urea; IDP; D-Ribose 5-phosphate; 5-Phospho-alpha-D-ribose 1-diphosphate; IMP; dATP; GMP; Adenine; Carbamoyl phosphate; dADP; Oxalate; Adenosine; Adenylyl sulfate; Guanine; Hypoxanthine; dGTP; HCO3-; Inosine; ADP-ribose; Deoxyguanosine; dAMP; dGDP; dGMP; Urate; Xanthine; Guanosine; Allantoate; Deoxyadenosine; 3',5'-Cyclic AMP; (S)-Ureidoglycolate; alpha-D-Ribose 1-phosphate; Xanthosine 5'-phosphate; XTP; Oxalureate; 3',5'-Cyclic GMP; Guanosine 3',5'-bis(diphosphate); P1,P4-Bis(5'-adenosyl)tetraphosphate; P1,P4-Bis(5'-guanosyl) tetraphosphate; dIDP; dITP; 3'-AMP; Oxamate; Xanthosine; (S)-Ureidoglycine; (R)(-)-Allantoin; (S)-Allantoin; 2',3'-Cyclic AMP; N-Formiminoglycine; 5-Phosphoribosylamine; Aminoimidazole ribotide; Adenosine tetraphosphate; Inosine 5'-tetraphosphate; N6-(1,2-Dicarboxyethyl)-AMP; 5'-Phosphoribosylglycinamide; 5-Amino-4-imidazolecarboxyamide; 5'-Phosphoribosyl-N-formylglycinamide; P1,P4-Bis(5'-xanthosyl) tetraphosphate; Guanosine 3'-diphosphate 5'-triphosphate; 2-(Formamido)-N1-(5'-phosphoribosyl)acetamidine; 1-(5'-Phosphoribosyl)-5-amino-4-imidazolecarboxamide; 1-(5'-Phosphoribosyl)-5-formamido-4-imidazolecarboxamide; 1-(5-Phospho-D-ribosyl)-5-amino-4-imidazolecarboxylate; 1-(5'-Phosphoribosyl)-5-amino-4-(N-succinocarboxamide)-imidazole; 5-Aminoimidazole; Deoxyinosine; Urate-3-ribonucleoside; 5-Ureido-4-imidazole carboxylate; 5-Amino-4-imidazole carboxylate; Acetyl adenylate; Guanosine 3'-phosphate; 2',3'-Cyclic GMP; Imidazolone; 2'-Deoxyinosine 5'-phosphate; P1,P3-Bis(5'-adenosyl) triphosphate; 5'-Benzoylphosphoadenosine; 5'-Butyrylphosphoinosine; 5-Hydroxyisourate; 5-Hydroxy-2-oxo-4-ureido-2,5-dihydro-1H-imidazole-5-carboxylate; 5-Carboxyamino-1-(5-phospho-D-ribosyl)imidazole; N6-Succino-2-amino-2'-deoxyadenylate; dZMP; dZDP; dZTP; 8-Hydroxyadenine; 2,8-Dihydroxyadenine

Name of this pathway: Purine metabolism - Loa loa (eye worm)
KEGG pathway loa00230
Class: Metabolism > Nucleotide metabolism

Modules complete in this genome
- Adenine ribonucleotide biosynthesis, IMP => ADP,ATP (M00049)
- Guanine ribonucleotide biosynthesis, IMP => GDP,GTP (M00050)
- Deoxyribonucleotide biosynthesis, ADP/GDP/CDP/UDP => dATP/dGTP/dCTP/dUTP (M00053)
- PRPP biosynthesis, ribose-5P => PRPP (M00005)

Related pathways
- Pentose phosphate pathway; Arginine biosynthesis; Alanine, aspartate and glutamate metabolism; Glycine, serine and threonine metabolism; Histidine metabolism; Glyoxylate and dicarboxylate metabolism; Thiamine metabolism; Riboflavin metabolism; Folate biosynthesis
